Biotin biosynthesis in Luteibacter anthropi

Class: Cofactor biosynthesis. Proteins placed by automatic annotation (unreviewed entries).

Sub-pathway: 7,8-diaminononanoate from 8-amino-7-oxononanoate (SAM route)
Step 1 of 1: adenosylmethionine--8-amino-7-oxononanoate transaminase (EC 2.6.1.62). Genes: bioA (HBF25_08950, A0A7X5U9S3)
  (8S)-8-amino-7-oxononanoate + S-adenosyl-L-methionine = S-adenosyl-4-methylsulfanyl-2-oxobutanoate + (7R,8S)-7,8-diammoniononanoate [RHEA:16861]

Sub-pathway: biotin from 7,8-diaminononanoate
Step 1 of 2: dethiobiotin synthase (EC 6.3.3.3). Genes: bioD (HBF25_15985, A0A7X5UCU8)
  (7R,8S)-7,8-diammoniononanoate + CO2 + ATP = (4R,5S)-dethiobiotin + ADP + phosphate + 3 H(+) [RHEA:15805]
Step 2 of 2: biotin synthase (EC 2.8.1.6). Genes: bioB (HBF25_16635, A0A7X5UD00)
  (4R,5S)-dethiobiotin + (sulfur carrier)-SH + 2 reduced [2Fe-2S]-[ferredoxin] + 2 S-adenosyl-L-methionine = (sulfur carrier)-H + biotin + 2 5'-deoxyadenosine + 2 L-methionine + 2 oxidized [2Fe-2S]-[ferredoxin] [RHEA:22060]

Not placed at a step:
Member: malonyl-[acyl-carrier protein] O-methyltransferase (EC 2.1.1.197). Genes: bioC (HBF25_16655, A0A7X5ZJR6)
  malonyl-[ACP] + S-adenosyl-L-methionine = malonyl-[ACP] methyl ester + S-adenosyl-L-homocysteine [RHEA:17105]
Member: 8-amino-7-oxononanoate synthase (EC 2.3.1.47). Genes: bioF (HBF25_16640, A0A7X5ZJI8)
  6-carboxyhexanoyl-[ACP] + L-alanine + H(+) = (8S)-8-amino-7-oxononanoate + holo-[ACP] + CO2 [RHEA:42288]
Member: pimeloyl-[acyl-carrier protein] methyl ester esterase (EC 3.1.1.85). Genes: bioH (HBF25_16650, A0A7X5ZJS4)
  6-carboxyhexanoyl-[ACP] methyl ester + H2O = 6-carboxyhexanoyl-[ACP] + methanol + H(+) [RHEA:42700]
